benzoyl-β-D-glucopyranose biosynthesis

Organism: Cannabis sativa Purple Kush
Source: Csativa_pkCyc enzyme list, placed on PMN pathways by enzyme name (computationally predicted pathway/genome database)

Identifier: PWY-7468
Synonyms: benzoyl-β-D-glucose biosynthesis
Pathway class: Phenylpropanoid Derivative Biosynthesis
Linked pathways: benzoate -> benzoate biosynthesis I (CoA-dependent, β-oxidative)
Evidence in the reference record: experimental
References: PMID 16995908, 22639586, 21876149, 21443624, 20835386, 10536024, 15148404, 20040536, 23532069, 23258535

Summary (from the reference record of this pathway):
Avenacins are triterpene glucosides which act as phytoalexins and allelopathic agents conferring resistance against soil-borne pathogens and influencing the development of close neighbors [PMID 10536024, 16995908]. The occurrence of the phytoalexic avenacins appears to be restricted to the genus Avena which is an expression of a highly specialized defense biochemistry. In general, triterpenes are valued compounds with a wide range of commercial applications and because of that in the focus of metabolic engineering. One of the major goals is to re-introduce lost traits of resistance into cultivated crops [PMID 22639586]. As a general rule genes in plant biochemical pathways, unlike bacterial biochemical pathways, have been regarded as unlinked. However, the avenacin biosynthesis appears to be carried out by an avenacin biosynthetic gene cluster which implies a high degree of coordination regarding avenacin synthesis, transport and sequestration, all of which must be precisely orchestrated in time and space between different cell organelles and compartments [PMID 21876149, 15148404, 21443624, 20040536]. The formation of benzoyl-β-D-glucopyranose (this pathway) as acyl-donor is critical for the biosynthesis of avenacin A-2 (see avenacin A-2 biosynthesis) and the other benzoate acylated avenacin, i.e. avenacin B-2. It has been demonstrated that the C-21 acylation of the avenacin skeleton is pivotal for the biological activity of this antimicrobial agent [PMID 20835386]. The glucosylation of benzoate is catalyzed by two glucosyltransferases, SAD10 (UGT74H5) and UGT74H6 which are capable to glucosylate both anthranilate and benzoate. SAD10 appears to be included in the avenacin biosynthetic gene cluster but UGT74H6, although catalyzing the same reaction, albeit with lower efficiency, may have other or additional biochemical functions in Avena [PMID 23258535]. Co-expression of three SAD gens, i.e. SAD9 (anthranilate N-methyltransferase), SAD10 (N-methylanthranilate glucosyltransferase) and SAD7 (des-acyl avenacin A acyltransferase) demonstrated that those SAD genes are involved in consecutive steps of the acylation of avenacin and that a loss of any of them resulted in enhanced disease susceptibility of the respective mutant [PMID 23532069].

Reaction steps:
1. benzoate + UDP-α-D-glucose => benzoyl-β-D-glucopyranose + UDP (EC 2.4.1; RXN-11660)
   enzyme: UDP-glucose: benzoate glucosyltransferase, encoded by PK04503.1, PK06155.1

Genes (2): PK04503.1, PK06155.1
